Organism: Amphilophus citrinellus. Proteins placed by automatic annotation (unreviewed entries).

Member: alpha-1,3-mannosyl-glycoprotein 2-beta-N-acetylglucosaminyltransferase (EC 2.4.1.101). Genes: ENSACIG00000004519.1 (A0A3Q0R6G1), ENSACIG00000021809.1 (A0A3Q0T2A9)
  N(4)-(alpha-D-Man-(1->3)-[alpha-D-Man-(1->3)-[alpha-D-Man-(1->6)]-alpha-D-Man-(1->6)]-beta-D-Man-(1->4)-beta-D-GlcNAc-(1->4)-beta-D-GlcNAc)-L-asparaginyl-[protein] (N-glucan mannose isomer 5A1,2) + UDP-N-acetyl-alpha-D-glucosamine = N(4)-{beta-D-GlcNAc-(1->2)-alpha-D-Man-(1->3)-[alpha-D-Man-(1->3)-[alpha-D-Man-(1->6)]-alpha-D-Man-(1->6)]-beta-D-Man-(1->4)-beta-D-GlcNAc-(1->4)-beta-D-GlcNAc}-L-asparaginyl-[protein] + UDP + H(+) [RHEA:11456]
Member: D-ribitol-5-phosphate cytidylyltransferase (EC 2.7.7.40). Genes: ENSACIG00000008956.1 (A0A3Q0RNU3)
  D-ribitol 5-phosphate + CTP + H(+) = CDP-L-ribitol + diphosphate [RHEA:12456]
  D-ribulose 5-phosphate + CTP + H(+) = CDP-D-ribulose + diphosphate [RHEA:53612]
  D-ribose 5-phosphate + CTP + H(+) = CDP-D-ribose + diphosphate [RHEA:53872]
Member: glycoprotein 6-alpha-L-fucosyltransferase (EC 2.4.1.68). Genes: ENSACIG00000014335.1 (A0A3Q0S0J3)
  N(4)-{beta-D-GlcNAc-(1->2)-alpha-D-Man-(1->3)-[beta-D-GlcNAc-(1->2)-alpha-D-Man-(1->6)]-beta-D-Man-(1->4)-beta-D-GlcNAc-(1->4)-beta-D-GlcNAc}-L-asparaginyl-[protein] + GDP-beta-L-fucose = an N(4)-{beta-D-GlcNAc-(1->2)-alpha-D-Man-(1->3)-[beta-D-GlcNAc-(1->2)-alpha-D-Man-(1->6)]-beta-D-Man-(1->4)-beta-D-GlcNAc-(1->4)-[alpha-L-Fuc-(1->6)]-beta-D-GlcNAc}-L-asparaginyl-[protein] + GDP + H(+) [RHEA:12985]
Member: UDP-N-acetylglucosamine--dolichyl-phosphate N-acetylglucosaminephosphotransferase (EC 2.7.8.15). Genes: ENSACIG00000010328.1 (A0A3Q0RY94)
  a di-trans,poly-cis-dolichyl phosphate + UDP-N-acetyl-alpha-D-glucosamine = an N-acetyl-alpha-D-glucosaminyl-diphospho-di-trans,poly-cis-dolichol + UMP [RHEA:13289]
Member: dolichyldiphosphatase (EC 3.6.1.43). Genes: ENSACIG00000015452.1 (A0A3Q0SAK2)
  a di-trans,poly-cis-dolichyl diphosphate + H2O = a di-trans,poly-cis-dolichyl phosphate + phosphate + H(+) [RHEA:14385]
Member: xylosylprotein 4-beta-galactosyltransferase (EC 2.4.1.133). Genes: ENSACIG00000011851.1 (A0A3Q0RY17)
  3-O-(beta-D-xylosyl)-L-seryl-[protein] + UDP-alpha-D-galactose = 3-O-(beta-D-galactosyl-(1->4)-beta-D-xylosyl)-L-seryl-[protein] + UDP + H(+) [RHEA:15297]
Member: N-acetylgalactosaminide beta-1,3-galactosyltransferase (EC 2.4.1.122). Genes: ENSACIG00000001542.1 (A0A3Q0QUA5), ENSACIG00000022842.1 (A0A3Q0T642)
  an N-acetyl-alpha-D-galactosaminyl derivative + UDP-alpha-D-galactose = a beta-D-galactosyl-(1->3)-N-acetyl-alpha-D-galactosaminyl derivative + UDP + H(+) [RHEA:15621]
Member: alpha-1,6-mannosyl-glycoprotein 6-beta-N-acetylglucosaminyltransferase (EC 2.4.1.155). Genes: ENSACIG00000007364.1 (A0A3Q0RFT9), ENSACIG00000006215.1 (A0A3Q0RGP3), ENSACIG00000008175.1 (A0A3Q0RKQ1), ENSACIG00000018953.1 (A0A3Q0SRS4)
  N(4)-{beta-D-GlcNAc-(1->2)-[beta-D-GlcNAc-(1->4)]-alpha-D-Man-(1->3)-[beta-D-GlcNAc-(1->2)-alpha-D-Man-(1->6)]-beta-D-Man-(1->4)-beta-D-GlcNAc-(1->4)-beta-D-GlcNAc}-L-asparaginyl-[protein] + UDP-N-acetyl-alpha-D-glucosamine = N(4)-{beta-D-GlcNAc-(1->2)-[beta-D-GlcNAc-(1->4)]-alpha-D-Man-(1->3)-[beta-D-GlcNAc-(1->2)-[beta-D-GlcNAc-(1->6)]-alpha-D-Man-(1->6)]-beta-D-Man-(1->4)-beta-D-GlcNAc-(1->4)-beta-D-GlcNAc}-L-asparaginyl-[protein] + UDP + H(+) [RHEA:16921]
Member: N-acetyllactosamine synthase (EC 2.4.1.90). Genes: ENSACIG00000001214.1 (A0A3Q0QTQ8), ENSACIG00000002837.1 (A0A3Q0R2T2), ENSACIG00000015327.1 (A0A3Q0SA87), ENSACIG00000019463.1 (A0A3Q0SJY0), ENSACIG00000022833.1 (A0A3Q0T3V8)
  N-acetyl-D-glucosamine + UDP-alpha-D-galactose = beta-D-galactosyl-(1->4)-N-acetyl-D-glucosamine + UDP + H(+) [RHEA:17745]
Member: N-acetyllactosamine synthase (EC 2.4.1.90); neolactotriaosylceramide beta-1,4-galactosyltransferase (EC 2.4.1.275); beta-N-acetylglucosaminylglycopeptide beta-1,4-galactosyltransferase (EC 2.4.1.38). Genes: ENSACIG00000013759.1 (A0A3Q0SAX2)
  N-acetyl-D-glucosamine + UDP-alpha-D-galactose = beta-D-galactosyl-(1->4)-N-acetyl-D-glucosamine + UDP + H(+) [RHEA:17745]
  a beta-D-GlcNAc-(1->3)-beta-D-Gal-(1->4)-beta-D-Glc-(1<->1)-Cer(d18:1(4E)) + UDP-alpha-D-galactose = a neolactoside nLc4Cer(d18:1(4E)) + UDP + H(+) [RHEA:31499]
  an N-acetyl-beta-D-glucosaminyl derivative + UDP-alpha-D-galactose = a beta-D-galactosyl-(1->4)-N-acetyl-beta-D-glucosaminyl derivative + UDP + H(+) [RHEA:22932]
  a beta-D-glucosylceramide + UDP-alpha-D-galactose = a beta-D-galactosyl-(1->4)-beta-D-glucosyl-(1<->1)-ceramide + UDP + H(+) [RHEA:62552]
  a neolactoside IV(3)-beta-GlcNAc-nLc4Cer + UDP-alpha-D-galactose = a neolactoside nLc6Cer + UDP + H(+) [RHEA:62548]
Member: N-acetylglucosaminyl-proteoglycan 4-beta-glucuronosyltransferase (EC 2.4.1.225); glucuronosyl-N-acetylglucosaminyl-proteoglycan 4-alpha-N-acetylglucosaminyltransferase (EC 2.4.1.224). Genes: ENSACIG00000008098.1 (A0A3Q0RJ84), ENSACIG00000014113.1 (A0A3Q0S5R3), ENSACIG00000013754.1 (A0A3Q0SAY1), ENSACIG00000020550.1 (A0A3Q0SYS7)
  3-O-{alpha-D-GlcNAc-[(1->4)-beta-D-GlcA-(1->4)-alpha-D-GlcNAc](n)-(1->4)-beta-D-GlcA-(1->3)-beta-D-Gal-(1->3)-beta-D-Gal-(1->4)-beta-D-Xyl}-L-seryl-[protein] + UDP-alpha-D-glucuronate = 3-O-{[(1->4)-beta-D-GlcA-(1->4)-alpha-D-GlcNAc](n+1)-(1->4)-beta-D-GlcA-(1->3)-beta-D-Gal-(1->3)-beta-D-Gal-(1->4)-beta-D-Xyl}-L-seryl-[protein] + UDP + H(+) [RHEA:20908]
  3-O-{[(1->4)-beta-D-GlcA-(1->4)-alpha-D-GlcNAc](n)-(1->4)-beta-D-GlcA-(1->3)-beta-D-Gal-(1->3)-beta-D-Gal-(1->4)-beta-D-Xyl}-L-seryl-[protein] + UDP-N-acetyl-alpha-D-glucosamine = 3-O-{alpha-D-GlcNAc-[(1->4)-beta-D-GlcA-(1->4)-alpha-D-GlcNAc](n)-(1->4)-beta-D-GlcA-(1->3)-beta-D-Gal-(1->3)-beta-D-Gal-(1->4)-beta-D-Xyl}-L-seryl-[protein] + UDP + H(+) [RHEA:16213]
Member: dolichyl-phosphate beta-D-mannosyltransferase (EC 2.4.1.83). Genes: ENSACIG00000017015.1 (A0A3Q0SAT9)
  a di-trans,poly-cis-dolichyl phosphate + GDP-alpha-D-mannose = a di-trans,poly-cis-dolichyl beta-D-mannosyl phosphate + GDP [RHEA:21184]
Member: dolichyl-diphosphooligosaccharide--protein glycotransferase (EC 2.4.99.18). Genes: ENSACIG00000003522.1 (A0A3Q0R5H6), ENSACIG00000005727.1 (A0A3Q0R9R8), ENSACIG00000007050.1 (A0A3Q0RJS6)
  a di-trans,poly-cis-dolichyl diphosphooligosaccharide + L-asparaginyl-[protein] = N(4)-(oligosaccharide-(1->4)-N-acetyl-beta-D-glucosaminyl-(1->4)-N-acetyl-beta-D-glucosaminyl)-L-asparaginyl-[protein] + a di-trans,poly-cis-dolichyl diphosphate + H(+) [RHEA:22980]
Member: galactosylgalactosylxylosylprotein 3-beta-glucuronosyltransferase (EC 2.4.1.135). Genes: ENSACIG00000000663.1 (A0A3Q0QTH4), ENSACIG00000003436.1 (A0A3Q0QXM6), ENSACIG00000011215.1 (A0A3Q0RUL3), ENSACIG00000021381.1 (A0A3Q0T0W2)
  3-O-(beta-D-galactosyl-(1->3)-beta-D-galactosyl-(1->4)-beta-D-xylosyl)-L-seryl-[protein] + UDP-alpha-D-glucuronate = 3-O-(beta-D-GlcA-(1->3)-beta-D-Gal-(1->3)-beta-D-Gal-(1->4)-beta-D-Xyl)-L-seryl-[protein] + UDP + H(+) [RHEA:24168]
Member: GDP-Man:Man1GlcNAc2-PP-dolichol alpha-1,3-mannosyltransferase (EC 2.4.1.132); GDP-Man:Man2GlcNAc2-PP-dolichol alpha-1,6-mannosyltransferase (EC 2.4.1.257). Genes: ENSACIG00000013502.1 (A0A3Q0S633)
  a beta-D-Man-(1->4)-beta-D-GlcNAc-(1->4)-alpha-D-GlcNAc-diphospho-di-trans,poly-cis-dolichol + GDP-alpha-D-mannose = an alpha-D-Man-(1->3)-beta-D-Man-(1->4)-beta-D-GlcNAc-(1->4)-alpha-D-GlcNAc-diphospho-di-trans,poly-cis-dolichol + GDP + H(+) [RHEA:29515]
  an alpha-D-Man-(1->3)-beta-D-Man-(1->4)-beta-D-GlcNAc-(1->4)-alpha-D-GlcNAc-diphospho-di-trans,poly-cis-dolichol + GDP-alpha-D-mannose = an alpha-D-Man-(1->3)-[alpha-D-Man-(1->6)]-beta-D-Man-(1->4)-beta-D-GlcNAc-(1->4)-alpha-D-GlcNAc-diphospho-di-trans,poly-cis-dolichol + GDP + H(+) [RHEA:29519]
  an alpha-D-Man-(1->6)-beta-D-Man-(1->4)-beta-D-GlcNAc-(1->4)-alpha-D-GlcNAc-diphospho-di-trans,poly-cis-dolichol + GDP-alpha-D-mannose = an alpha-D-Man-(1->3)-[alpha-D-Man-(1->6)]-beta-D-Man-(1->4)-beta-D-GlcNAc-(1->4)-alpha-D-GlcNAc-diphospho-di-trans,poly-cis-dolichol + GDP + H(+) [RHEA:79027]
  a beta-D-Man-(1->4)-beta-D-GlcNAc-(1->4)-alpha-D-GlcNAc-diphospho-di-trans,poly-cis-dolichol + GDP-alpha-D-mannose = an alpha-D-Man-(1->6)-beta-D-Man-(1->4)-beta-D-GlcNAc-(1->4)-alpha-D-GlcNAc-diphospho-di-trans,poly-cis-dolichol + GDP + H(+) [RHEA:79023]
Member: GDP-Man:Man3GlcNAc2-PP-dolichol alpha-1,2-mannosyltransferase (EC 2.4.1.131). Genes: ALG11 (A0A3Q0QVA3), ENSACIG00000002737.1 (A0A3Q0R0K7)
  an alpha-D-Man-(1->3)-[alpha-D-Man-(1->6)]-beta-D-Man-(1->4)-beta-D-GlcNAc-(1->4)-alpha-D-GlcNAc-diphospho-di-trans,poly-cis-dolichol + 2 GDP-alpha-D-mannose = an alpha-D-Man-(1->2)-alpha-D-Man-(1->2)-alpha-D-Man-(1->3)-[alpha-D-Man-(1->6)]-beta-D-Man-(1->4)-beta-D-GlcNAc-(1->4)-alpha-D-GlcNAc-diphospho-di-trans,poly-cis-dolichol + 2 GDP + 2 H(+) [RHEA:29523]
Member: dolichyl-P-Man:Man5GlcNAc2-PP-dolichol alpha-1,3-mannosyltransferase (EC 2.4.1.258). Genes: ENSACIG00000005164.1 (A0A3Q0R7U0)
  an alpha-D-Man-(1->2)-alpha-D-Man-(1->2)-alpha-D-Man-(1->3)-[alpha-D-Man-(1->6)]-beta-D-Man-(1->4)-beta-D-GlcNAc-(1->4)-alpha-D-GlcNAc-diphospho-di-trans,poly-cis-dolichol + a di-trans,poly-cis-dolichyl beta-D-mannosyl phosphate = an alpha-D-Man-(1->2)-alpha-D-Man-(1->2)-alpha-D-Man-(1->3)-[alpha-D-Man-(1->3)-alpha-D-Man-(1->6)]-beta-D-Man-(1->4)-beta-D-GlcNAc-(1->4)-alpha-D-GlcNAc-diphospho-di-trans,poly-cis-dolichol + a di-trans,poly-cis-dolichyl phosphate + H(+) [RHEA:29527]
Member: dolichyl-P-Man:Man7GlcNAc2-PP-dolichol alpha-1,6-mannosyltransferase (EC 2.4.1.260). Genes: ENSACIG00000008557.1 (A0A3Q0RFC7)
  an alpha-D-Man-(1->2)-alpha-D-Man-(1->2)-alpha-D-Man-(1->3)-[alpha-D-Man-(1->2)-alpha-D-Man-(1->3)-alpha-D-Man-(1->6)]-beta-D-Man-(1->4)-beta-D-GlcNAc-(1->4)-alpha-D-GlcNAc-diphospho-di-trans,poly-cis-dolichol + a di-trans,poly-cis-dolichyl beta-D-mannosyl phosphate = an alpha-D-Man-(1->2)-alpha-D-Man-(1->2)-alpha-D-Man-(1->3)-[alpha-D-Man-(1->2)-alpha-D-Man-(1->3)-[alpha-D-Man-(1->6)]-alpha-D-Man-(1->6)]-beta-D-Man-(1->4)-beta-D-GlcNAc-(1->4)-alpha-D-GlcNAc-diphospho-di-trans,poly-cis-dolichol + a di-trans,poly-cis-dolichyl phosphate + H(+) [RHEA:29535]
Member: dolichyl-P-Glc:Man9GlcNAc2-PP-dolichol alpha-1,3-glucosyltransferase (EC 2.4.1.267). Genes: ENSACIG00000011891.1 (A0A3Q0RSG6)
  an alpha-D-Man-(1->2)-alpha-D-Man-(1->2)-alpha-D-Man-(1->3)-[alpha-D-Man-(1->2)-alpha-D-Man-(1->3)-[alpha-D-Man-(1->2)-alpha-D-Man-(1->6)]-alpha-D-Man-(1->6)]-beta-D-Man-(1->4)-beta-D-GlcNAc-(1->4)-alpha-D-GlcNAc-diphospho-di-trans,poly-cis-dolichol + a di-trans,poly-cis-dolichyl beta-D-glucosyl phosphate = an alpha-D-Glc-(1->3)-alpha-D-Man-(1->2)-alpha-D-Man-(1->2)-alpha-D-Man-(1->3)-[alpha-D-Man-(1->2)-alpha-D-Man-(1->3)-[alpha-D-Man-(1->2)-alpha-D-Man-(1->6)]-alpha-D-Man-(1->6)]-beta-D-Man-(1->4)-beta-D-GlcNAc-(1->4)-alpha-D-GlcNAc-diphospho-di-trans,poly-cis-dolichol + a di-trans,poly-cis-dolichyl phosphate + H(+) [RHEA:30635]
Member: glucosylceramide beta-1,4-galactosyltransferase (EC 2.4.1.274). Genes: ENSACIG00000001825.1 (A0A3Q0QW34), ENSACIG00000009982.1 (A0A3Q0RKJ5)
  a beta-D-glucosyl-(1<->1')-N-acylsphing-4-enine + UDP-alpha-D-galactose = a beta-D-Gal-(1->4)-beta-D-Glc-(1<->1)-Cer(d18:1(4E)) + UDP + H(+) [RHEA:31495]
Member: protein O-mannose beta-1,4-N-acetylglucosaminyltransferase (EC 2.4.1.312). Genes: ENSACIG00000004710.1 (A0A3Q0R7E5)
  3-O-(alpha-D-mannosyl)-L-threonyl-[protein] + UDP-N-acetyl-alpha-D-glucosamine = 3-O-(N-acetyl-beta-D-glucosaminyl-(1->4)-alpha-D-mannosyl)-L-threonyl-[protein] + UDP + H(+) [RHEA:37663]
Member. Genes: ENSACIG00000000268.1 (A0A3Q0QT86)
  3-O-[beta-D-Xyl-(1->4)-Rib-ol-P-Rib-ol-P-3-beta-D-GalNAc-(1->3)-beta-D-GlcNAc-(1->4)-(O-6-P-alpha-D-Man)]-Thr-[protein] + UDP-alpha-D-glucuronate = 3-O-[beta-D-GlcA-(1->3)-beta-D-Xyl-(1->4)-Rib-ol-P-Rib-ol-P-3-beta-D-GalNAc-(1->3)-beta-D-GlcNAc-(1->4)-(O-6-P-alpha-D-Man)]-Thr-[protein] + UDP + H(+) [RHEA:46860]
Member: polypeptide N-acetylgalactosaminyltransferase (EC 2.4.1.41). Genes: ENSACIG00000008096.1 (A0A3Q0RIF1), ENSACIG00000011554.1 (A0A3Q0RVV5), ENSACIG00000012197.1 (A0A3Q0RYE2), ENSACIG00000011979.1 (A0A3Q0S0H7), ENSACIG00000013099.1 (A0A3Q0S8N6), ENSACIG00000013124.1 (A0A3Q0S8S4), ENSACIG00000020615.1 (A0A3Q0SP44), ENSACIG00000023351.1 (A0A3Q0TDF8)
  L-threonyl-[protein] + UDP-N-acetyl-alpha-D-galactosamine = a 3-O-[N-acetyl-alpha-D-galactosaminyl]-L-threonyl-[protein] + UDP + H(+) [RHEA:52424]
  L-seryl-[protein] + UDP-N-acetyl-alpha-D-galactosamine = a 3-O-[N-acetyl-alpha-D-galactosaminyl]-L-seryl-[protein] + UDP + H(+) [RHEA:23956]
Member: ditrans,polycis-polyprenyl diphosphate synthase [(2E,6E)-farnesyl diphosphate specific] (EC 2.5.1.87). Genes: ENSACIG00000019084.1 (A0A3Q0SX58)
  n isopentenyl diphosphate + (2E,6E)-farnesyl diphosphate = a di-trans,poly-cis-polyprenyl diphosphate + n diphosphate [RHEA:53008]
Member: dolichyl-phosphate-mannose--protein mannosyltransferase (EC 2.4.1.109). Genes: ENSACIG00000008827.1 (A0A3Q0RGF7), ENSACIG00000010429.1 (A0A3Q0RUW0)
  a di-trans,poly-cis-dolichyl beta-D-mannosyl phosphate + L-threonyl-[protein] = 3-O-(alpha-D-mannosyl)-L-threonyl-[protein] + a di-trans,poly-cis-dolichyl phosphate + H(+) [RHEA:53396]
  a di-trans,poly-cis-dolichyl beta-D-mannosyl phosphate + L-seryl-[protein] = 3-O-(alpha-D-mannosyl)-L-seryl-[protein] + a di-trans,poly-cis-dolichyl phosphate + H(+) [RHEA:17377]
Member. Genes: ENSACIG00000008826.1 (A0A3Q0RLD4)
  3-O-(alpha-D-mannosyl)-L-threonyl-[protein] + UDP-N-acetyl-alpha-D-glucosamine = 3-O-(N-acetyl-beta-D-glucosaminyl-(1->2)-alpha-D-mannosyl)-L-threonyl-[protein] + UDP + H(+) [RHEA:54128]
Member: 4-galactosyl-N-acetylglucosaminide 3-alpha-L-fucosyltransferase (EC 2.4.1.152). Genes: ENSACIG00000016198.1 (A0A3Q0SGS8)
  an N-acetyl-alpha-neuraminyl-(2->3)-beta-D-galactosyl-(1->4)-N-acetyl-beta-D-glucosaminyl derivative + GDP-beta-L-fucose = an alpha-Neu5Ac-(2->3)-beta-D-Gal-(1->4)-[alpha-L-Fuc-(1->3)]-beta-D-GlcNAc derivative + GDP + H(+) [RHEA:56076]
  a beta-D-galactosyl-(1->4)-N-acetyl-beta-D-glucosaminyl derivative + GDP-beta-L-fucose = a beta-D-galactosyl-(1->4)-[alpha-L-fucosyl-(1->3)]-N-acetyl-beta-D-glucosaminyl derivative + GDP + H(+) [RHEA:14257]
  a neolactoside nLc4Cer + GDP-beta-L-fucose = a neolactoside III(3)-alpha-Fuc-nLc4Cer + GDP + H(+) [RHEA:48376]
  an alpha-Neu5Ac-(2->3)-beta-D-Gal-(1->4)-beta-D-GlcNAc-(1->3)-beta-D-Gal-(1->4)-beta-D-GlcNAc derivative + GDP-beta-L-fucose = an alpha-Neu5Ac-(2->3)-beta-D-Gal-(1->4)-beta-D-GlcNAc-(1->3)-beta-D-Gal-(1->4)-[alpha-L-Fuc-(1->3)]-beta-D-GlcNAc derivative + GDP + H(+) [RHEA:68044]
  alpha-D-galactosyl-(1->3)-beta-D-galactosyl-(1->4)-N-acetyl-beta-D-glucosaminyl-(1->3)-beta-D-galactosyl-(1->4)-beta-D-glucosyl-(1<->1')-ceramide + GDP-beta-L-fucose = a neolactoside IV(3)-alpha-Gal,III(3)-alpha-Fuc-nLc4Cer + GDP + H(+) [RHEA:48380]
  beta-D-Gal-(1->4)-beta-D-GlcNAc-(1->3)-beta-D-Gal-(1->4)-D-Glc + GDP-beta-L-fucose = beta-D-Gal-(1->4)-[alpha-L-Fuc-(1->3)]-beta-D-GlcNAc-(1->3)-beta-D-Gal-(1->4)-D-Glc + GDP + H(+) [RHEA:77187]
  an alpha-L-Fuc-(1->2)-beta-D-Gal-(1->4)-beta-D-GlcNAc derivative + GDP-beta-L-fucose = an alpha-L-Fuc-(1->2)-beta-D-Gal-(1->4)-[alpha-L-Fuc-(1->3)]-beta-D-GlcNAc derivative + GDP + H(+) [RHEA:77191]
  alpha-N-glycoloylneuraminosyl-(2->3)-beta-D-galactosyl-(1->4)-N-acetyl-beta-D-glucosaminyl-(1->3)-beta-D-galactosyl-(1->4)-N-acetyl-beta-D-glucosaminyl-(1->3)-beta-D-galactosyl-(1->4)-beta-D-glucosyl-(1<->1')-ceramide + GDP-beta-L-fucose = alpha-N-glycoloylneuraminosyl-(2->3)-beta-D-galactosyl-(1->4)-N-acetyl-beta-D-glucosaminyl-(1->3)-beta-D-galactosyl-(1->4)-[alpha-L-fucosyl-(1->3)]-N-acetyl-beta-D-glucosaminyl-(1->3)-beta-D-galactosyl-(1->4)-beta-D-glucosyl-(1<->1')-ceramide + GDP + H(+) [RHEA:48388]
Member: 4-galactosyl-N-acetylglucosaminide 3-alpha-L-fucosyltransferase (EC 2.4.1.152). Genes: ENSACIG00000015654.1 (A0A3Q0SBC1)
  an N-acetyl-alpha-neuraminyl-(2->3)-beta-D-galactosyl-(1->4)-N-acetyl-beta-D-glucosaminyl derivative + GDP-beta-L-fucose = an alpha-Neu5Ac-(2->3)-beta-D-Gal-(1->4)-[alpha-L-Fuc-(1->3)]-beta-D-GlcNAc derivative + GDP + H(+) [RHEA:56076]
  a beta-D-galactosyl-(1->4)-N-acetyl-beta-D-glucosaminyl derivative + GDP-beta-L-fucose = a beta-D-galactosyl-(1->4)-[alpha-L-fucosyl-(1->3)]-N-acetyl-beta-D-glucosaminyl derivative + GDP + H(+) [RHEA:14257]
  a neolactoside nLc4Cer + GDP-beta-L-fucose = a neolactoside III(3)-alpha-Fuc-nLc4Cer + GDP + H(+) [RHEA:48376]
  an alpha-Neu5Ac-(2->3)-beta-D-Gal-(1->4)-beta-D-GlcNAc-(1->3)-beta-D-Gal-(1->4)-beta-D-GlcNAc derivative + GDP-beta-L-fucose = an alpha-Neu5Ac-(2->3)-beta-D-Gal-(1->4)-beta-D-GlcNAc-(1->3)-beta-D-Gal-(1->4)-[alpha-L-Fuc-(1->3)]-beta-D-GlcNAc derivative + GDP + H(+) [RHEA:68044]
  alpha-N-glycoloylneuraminosyl-(2->3)-beta-D-galactosyl-(1->4)-N-acetyl-beta-D-glucosaminyl-(1->3)-beta-D-galactosyl-(1->4)-N-acetyl-beta-D-glucosaminyl-(1->3)-beta-D-galactosyl-(1->4)-beta-D-glucosyl-(1<->1')-ceramide + GDP-beta-L-fucose = alpha-N-glycoloylneuraminosyl-(2->3)-beta-D-galactosyl-(1->4)-N-acetyl-beta-D-glucosaminyl-(1->3)-beta-D-galactosyl-(1->4)-[alpha-L-fucosyl-(1->3)]-N-acetyl-beta-D-glucosaminyl-(1->3)-beta-D-galactosyl-(1->4)-beta-D-glucosyl-(1<->1')-ceramide + GDP + H(+) [RHEA:48388]
  beta-D-Gal-(1->4)-beta-D-GlcNAc-(1->3)-beta-D-Gal-(1->4)-D-Glc + GDP-beta-L-fucose = beta-D-Gal-(1->4)-[alpha-L-Fuc-(1->3)]-beta-D-GlcNAc-(1->3)-beta-D-Gal-(1->4)-D-Glc + GDP + H(+) [RHEA:77187]
  alpha-D-galactosyl-(1->3)-beta-D-galactosyl-(1->4)-N-acetyl-beta-D-glucosaminyl-(1->3)-beta-D-galactosyl-(1->4)-beta-D-glucosyl-(1<->1')-ceramide + GDP-beta-L-fucose = a neolactoside IV(3)-alpha-Gal,III(3)-alpha-Fuc-nLc4Cer + GDP + H(+) [RHEA:48380]
  an alpha-L-Fuc-(1->2)-beta-D-Gal-(1->4)-beta-D-GlcNAc derivative + GDP-beta-L-fucose = an alpha-L-Fuc-(1->2)-beta-D-Gal-(1->4)-[alpha-L-Fuc-(1->3)]-beta-D-GlcNAc derivative + GDP + H(+) [RHEA:77191]
Member: 4-galactosyl-N-acetylglucosaminide 3-alpha-L-fucosyltransferase (EC 2.4.1.152). Genes: ENSACIG00000021978.1 (A0A3Q0SXI6)
  an N-acetyl-alpha-neuraminyl-(2->3)-beta-D-galactosyl-(1->4)-N-acetyl-beta-D-glucosaminyl derivative + GDP-beta-L-fucose = an alpha-Neu5Ac-(2->3)-beta-D-Gal-(1->4)-[alpha-L-Fuc-(1->3)]-beta-D-GlcNAc derivative + GDP + H(+) [RHEA:56076]
  a beta-D-galactosyl-(1->4)-N-acetyl-beta-D-glucosaminyl derivative + GDP-beta-L-fucose = a beta-D-galactosyl-(1->4)-[alpha-L-fucosyl-(1->3)]-N-acetyl-beta-D-glucosaminyl derivative + GDP + H(+) [RHEA:14257]
  a neolactoside nLc4Cer + GDP-beta-L-fucose = a neolactoside III(3)-alpha-Fuc-nLc4Cer + GDP + H(+) [RHEA:48376]
  an alpha-Neu5Ac-(2->3)-beta-D-Gal-(1->4)-beta-D-GlcNAc-(1->3)-beta-D-Gal-(1->4)-beta-D-GlcNAc derivative + GDP-beta-L-fucose = an alpha-Neu5Ac-(2->3)-beta-D-Gal-(1->4)-beta-D-GlcNAc-(1->3)-beta-D-Gal-(1->4)-[alpha-L-Fuc-(1->3)]-beta-D-GlcNAc derivative + GDP + H(+) [RHEA:68044]
  alpha-N-glycoloylneuraminosyl-(2->3)-beta-D-galactosyl-(1->4)-N-acetyl-beta-D-glucosaminyl-(1->3)-beta-D-galactosyl-(1->4)-N-acetyl-beta-D-glucosaminyl-(1->3)-beta-D-galactosyl-(1->4)-beta-D-glucosyl-(1<->1')-ceramide + GDP-beta-L-fucose = alpha-N-glycoloylneuraminosyl-(2->3)-beta-D-galactosyl-(1->4)-N-acetyl-beta-D-glucosaminyl-(1->3)-beta-D-galactosyl-(1->4)-[alpha-L-fucosyl-(1->3)]-N-acetyl-beta-D-glucosaminyl-(1->3)-beta-D-galactosyl-(1->4)-beta-D-glucosyl-(1<->1')-ceramide + GDP + H(+) [RHEA:48388]
  an alpha-L-Fuc-(1->2)-beta-D-Gal-(1->4)-beta-D-GlcNAc derivative + GDP-beta-L-fucose = an alpha-L-Fuc-(1->2)-beta-D-Gal-(1->4)-[alpha-L-Fuc-(1->3)]-beta-D-GlcNAc derivative + GDP + H(+) [RHEA:77191]
  alpha-D-galactosyl-(1->3)-beta-D-galactosyl-(1->4)-N-acetyl-beta-D-glucosaminyl-(1->3)-beta-D-galactosyl-(1->4)-beta-D-glucosyl-(1<->1')-ceramide + GDP-beta-L-fucose = a neolactoside IV(3)-alpha-Gal,III(3)-alpha-Fuc-nLc4Cer + GDP + H(+) [RHEA:48380]
  beta-D-Gal-(1->4)-beta-D-GlcNAc-(1->3)-beta-D-Gal-(1->4)-D-Glc + GDP-beta-L-fucose = beta-D-Gal-(1->4)-[alpha-L-Fuc-(1->3)]-beta-D-GlcNAc-(1->3)-beta-D-Gal-(1->4)-D-Glc + GDP + H(+) [RHEA:77187]
Member: 4-galactosyl-N-acetylglucosaminide 3-alpha-L-fucosyltransferase (EC 2.4.1.152). Genes: ENSACIG00000023349.1 (A0A3Q0SZ64)
  an N-acetyl-alpha-neuraminyl-(2->3)-beta-D-galactosyl-(1->4)-N-acetyl-beta-D-glucosaminyl derivative + GDP-beta-L-fucose = an alpha-Neu5Ac-(2->3)-beta-D-Gal-(1->4)-[alpha-L-Fuc-(1->3)]-beta-D-GlcNAc derivative + GDP + H(+) [RHEA:56076]
  a beta-D-galactosyl-(1->4)-N-acetyl-beta-D-glucosaminyl derivative + GDP-beta-L-fucose = a beta-D-galactosyl-(1->4)-[alpha-L-fucosyl-(1->3)]-N-acetyl-beta-D-glucosaminyl derivative + GDP + H(+) [RHEA:14257]
  a neolactoside nLc4Cer + GDP-beta-L-fucose = a neolactoside III(3)-alpha-Fuc-nLc4Cer + GDP + H(+) [RHEA:48376]
  an alpha-Neu5Ac-(2->3)-beta-D-Gal-(1->4)-beta-D-GlcNAc-(1->3)-beta-D-Gal-(1->4)-beta-D-GlcNAc derivative + GDP-beta-L-fucose = an alpha-Neu5Ac-(2->3)-beta-D-Gal-(1->4)-beta-D-GlcNAc-(1->3)-beta-D-Gal-(1->4)-[alpha-L-Fuc-(1->3)]-beta-D-GlcNAc derivative + GDP + H(+) [RHEA:68044]
  beta-D-Gal-(1->4)-beta-D-GlcNAc-(1->3)-beta-D-Gal-(1->4)-D-Glc + GDP-beta-L-fucose = beta-D-Gal-(1->4)-[alpha-L-Fuc-(1->3)]-beta-D-GlcNAc-(1->3)-beta-D-Gal-(1->4)-D-Glc + GDP + H(+) [RHEA:77187]
  an alpha-L-Fuc-(1->2)-beta-D-Gal-(1->4)-beta-D-GlcNAc derivative + GDP-beta-L-fucose = an alpha-L-Fuc-(1->2)-beta-D-Gal-(1->4)-[alpha-L-Fuc-(1->3)]-beta-D-GlcNAc derivative + GDP + H(+) [RHEA:77191]
  alpha-N-glycoloylneuraminosyl-(2->3)-beta-D-galactosyl-(1->4)-N-acetyl-beta-D-glucosaminyl-(1->3)-beta-D-galactosyl-(1->4)-N-acetyl-beta-D-glucosaminyl-(1->3)-beta-D-galactosyl-(1->4)-beta-D-glucosyl-(1<->1')-ceramide + GDP-beta-L-fucose = alpha-N-glycoloylneuraminosyl-(2->3)-beta-D-galactosyl-(1->4)-N-acetyl-beta-D-glucosaminyl-(1->3)-beta-D-galactosyl-(1->4)-[alpha-L-fucosyl-(1->3)]-N-acetyl-beta-D-glucosaminyl-(1->3)-beta-D-galactosyl-(1->4)-beta-D-glucosyl-(1<->1')-ceramide + GDP + H(+) [RHEA:48388]
  alpha-D-galactosyl-(1->3)-beta-D-galactosyl-(1->4)-N-acetyl-beta-D-glucosaminyl-(1->3)-beta-D-galactosyl-(1->4)-beta-D-glucosyl-(1<->1')-ceramide + GDP-beta-L-fucose = a neolactoside IV(3)-alpha-Gal,III(3)-alpha-Fuc-nLc4Cer + GDP + H(+) [RHEA:48380]
Member. Genes: ENSACIG00000016835.1 (A0A3Q0SA98), ENSACIG00000019024.1 (A0A3Q0SI56)
  N(4)-(alpha-D-Man-(1->2)-alpha-D-Man-(1->2)-alpha-D-Man-(1->3)-[alpha-D-Man-(1->2)-alpha-D-Man-(1->3)-[alpha-D-Man-(1->2)-alpha-D-Man-(1->6)]-alpha-D-Man-(1->6)]-beta-D-Man-(1->4)-beta-D-GlcNAc-(1->4)-beta-D-GlcNAc)-L-asparaginyl-[protein] (N-glucan mannose isomer 9A1,2,3B1,2,3) + UDP-alpha-D-glucose = N(4)-(alpha-D-Glc-(1->3)-alpha-D-Man-(1->2)-alpha-D-Man-(1->2)-alpha-D-Man-(1->3)-[alpha-D-Man-(1->2)-alpha-D-Man-(1->3)-[alpha-D-Man-(1->2)-alpha-D-Man-(1->6)]-alpha-D-Man-(1->6)]-beta-D-Man-(1->4)-beta-D-GlcNAc-(1->4)-beta-D-GlcNAc)-L-asparaginyl-[protein] + UDP + H(+) [RHEA:61304]
Member: peptide-O-fucosyltransferase (EC 2.4.1.221). Genes: ENSACIG00000007659.1 (A0A3Q0RCB9)
  L-seryl-[protein] + GDP-beta-L-fucose = 3-O-(alpha-L-fucosyl)-L-seryl-[protein] + GDP + H(+) [RHEA:63644]
  L-threonyl-[protein] + GDP-beta-L-fucose = 3-O-(alpha-L-fucosyl)-L-threonyl-[protein] + GDP + H(+) [RHEA:70491]
Member: peptide-O-fucosyltransferase (EC 2.4.1.221). Genes: ENSACIG00000007659.1 (A0A3Q0RCE7), ENSACIG00000006904.1 (A0A3Q0RGC6), ENSACIG00000009470.1 (A0A3Q0RIR4), ENSACIG00000021533.1 (A0A3Q0T1E8)
  L-threonyl-[protein] + GDP-beta-L-fucose = 3-O-(alpha-L-fucosyl)-L-threonyl-[protein] + GDP + H(+) [RHEA:70491]
  L-seryl-[protein] + GDP-beta-L-fucose = 3-O-(alpha-L-fucosyl)-L-seryl-[protein] + GDP + H(+) [RHEA:63644]
Member: peptide-O-fucosyltransferase (EC 2.4.1.221); 4-galactosyl-N-acetylglucosaminide 3-alpha-L-fucosyltransferase (EC 2.4.1.152). Genes: ENSACIG00000014664.1 (A0A3Q0SET5)
  L-threonyl-[protein] + GDP-beta-L-fucose = 3-O-(alpha-L-fucosyl)-L-threonyl-[protein] + GDP + H(+) [RHEA:70491]
  L-seryl-[protein] + GDP-beta-L-fucose = 3-O-(alpha-L-fucosyl)-L-seryl-[protein] + GDP + H(+) [RHEA:63644]
  an N-acetyl-alpha-neuraminyl-(2->3)-beta-D-galactosyl-(1->4)-N-acetyl-beta-D-glucosaminyl derivative + GDP-beta-L-fucose = an alpha-Neu5Ac-(2->3)-beta-D-Gal-(1->4)-[alpha-L-Fuc-(1->3)]-beta-D-GlcNAc derivative + GDP + H(+) [RHEA:56076]
  a beta-D-galactosyl-(1->4)-N-acetyl-beta-D-glucosaminyl derivative + GDP-beta-L-fucose = a beta-D-galactosyl-(1->4)-[alpha-L-fucosyl-(1->3)]-N-acetyl-beta-D-glucosaminyl derivative + GDP + H(+) [RHEA:14257]
  an alpha-Neu5Ac-(2->3)-beta-D-Gal-(1->4)-beta-D-GlcNAc-(1->3)-beta-D-Gal-(1->4)-beta-D-GlcNAc derivative + GDP-beta-L-fucose = an alpha-Neu5Ac-(2->3)-beta-D-Gal-(1->4)-beta-D-GlcNAc-(1->3)-beta-D-Gal-(1->4)-[alpha-L-Fuc-(1->3)]-beta-D-GlcNAc derivative + GDP + H(+) [RHEA:68044]
  an alpha-Neu5Ac-(2->3)-beta-D-Gal-(1->4)-beta-D-GlcNAc6S derivative + GDP-beta-L-fucose = an alpha-Neu5Ac-(2->3)-beta-D-Gal-(1->4)-[alpha-L-Fuc-(1->3)]-beta-D-GlcNAc6S derivative + GDP + H(+) [RHEA:62004]
Member: polyprenal reductase (EC 1.3.1.94); 3-oxo-5alpha-steroid 4-dehydrogenase (NADP(+)) (EC 1.3.1.22). Genes: ENSACIG00000023307.1 (A0A3Q0T216)
  a di-trans,poly-cis-dolichal + NADP(+) = a di-trans,poly-cis-polyprenal + NADPH + H(+) [RHEA:80727]
  androst-4-ene-3,17-dione + NADPH + H(+) = 5alpha-androstan-3,17-dione + NADP(+) [RHEA:50816]
  a 3-oxo-5alpha-steroid + NADP(+) = a 3-oxo-Delta(4)-steroid + NADPH + H(+) [RHEA:54384]
  17beta-hydroxy-5alpha-androstan-3-one + NADP(+) = testosterone + NADPH + H(+) [RHEA:50820]
Member: polyprenal reductase (EC 1.3.1.94); 3-oxo-5alpha-steroid 4-dehydrogenase (NADP(+)) (EC 1.3.1.22). Genes: ENSACIG00000023307.1 (A0A3Q0TDB2)
  a di-trans,poly-cis-dolichal + NADP(+) = a di-trans,poly-cis-polyprenal + NADPH + H(+) [RHEA:80727]
  17beta-hydroxy-5alpha-androstan-3-one + NADP(+) = testosterone + NADPH + H(+) [RHEA:50820]
  a 3-oxo-5alpha-steroid + NADP(+) = a 3-oxo-Delta(4)-steroid + NADPH + H(+) [RHEA:54384]
  androst-4-ene-3,17-dione + NADPH + H(+) = 5alpha-androstan-3,17-dione + NADP(+) [RHEA:50816]
Other members. Genes: ENSACIG00000000648.1 (A0A3Q0QQZ3), ENSACIG00000000459.1 (A0A3Q0QU32), ENSACIG00000001491.1 (A0A3Q0QV45), ENSACIG00000001662.1 (A0A3Q0QVM6), ENSACIG00000001948.1 (A0A3Q0QY98), ENSACIG00000004367.1 (A0A3Q0R0P6), ENSACIG00000003512.1 (A0A3Q0R2I4), ENSACIG00000004146.1 (A0A3Q0R5L9), ENSACIG00000004351.1 (A0A3Q0R617), ENSACIG00000004228.1 (A0A3Q0R628), ENSACIG00000004134.1 (A0A3Q0R7Y8), ENSACIG00000007566.1 (A0A3Q0RGF1), ENSACIG00000007375.1 (A0A3Q0RL33), ENSACIG00000010953.1 (A0A3Q0RP63), ENSACIG00000011902.1 (A0A3Q0RSF2), ENSACIG00000011696.1 (A0A3Q0RWD7), ENSACIG00000010142.1 (A0A3Q0RXL3), ENSACIG00000013565.1 (A0A3Q0RXU0), ENSACIG00000014358.1 (A0A3Q0S0S4), ENSACIG00000013950.1 (A0A3Q0S7P4), ENSACIG00000013904.1 (A0A3Q0SBM9), ENSACIG00000019605.1 (A0A3Q0SRA3), ENSACIG00000020345.1 (A0A3Q0SS56), ENSACIG00000022415.1 (A0A3Q0SVN7), ENSACIG00000023808.1 (A0A3Q0T108), ENSACIG00000022382.1 (A0A3Q0T223), ENSACIG00000020654.1 (A0A3Q0T3I4), ENSACIG00000020550.1 (A0A3Q0T3S0), ENSACIG00000021700.1 (A0A3Q0T7B3), ENSACIG00000021730.1 (A0A3Q0T7D3), ENSACIG00000024239.1 (A0A3Q0TH41)

Pathway: protein glycosylation (protein modification) in Amphilophus citrinellus.
